Organism: Mus musculus (translated from human by orthology)
Evidence: text mining, prediction, high-throughput screens or automatic expansion of pathway diagrams; not curated as such by hand

Text-mined or predicted regulation:
Transcription factors without a cited paper, each regulates transcription of [this gene product]: Ctcf, Myc, Yy1 [ENCODE-proximal]; Ets1, Spi1 [PAZAR, DoRothEA confidence D]; Smad5, Sp4, Zhx2 [ReMap, DoRothEA confidence D]; Znf592 [ARACNe-GTEx, ReMap, DoRothEA confidence C]

Target: Ftsj3
Identifier: Q9DBE9
Protein name: pre-rRNA 2'-O-ribose RNA methyltransferase FTSJ3